A KEGG organism pathway
Organism: Plectropomus leopardus (leopard coralgrouper) (Eukaryotes > Animals > Fishes > other Teleostei)
Genes are placed on KEGG's reference pathway by orthology. The organism may not use every step.

## Reactions
* Riboflavin => FMN. ATP + Riboflavin <=> ADP + FMN (R00549, EC 2.7.1.26). Catalysed by riboflavin kinase: rfk (121944581).
* FMN => FAD. ATP + FMN <=> Diphosphate + FAD (R00161, EC 2.7.7.2). Catalysed by FAD synthetase: flad1 (121945481).
* FMN => Riboflavin. FMN + H2O <=> Riboflavin + Orthophosphate (R00548, EC 3.1.3.2). Catalysed by tartrate-resistant acid phosphatase type 5: acp5a (121942691); low molecular weight phosphotyrosine protein phosphatase: acp1 (121955442); lysosomal acid phosphatase: acp2 (121962943).
* Riboflavin => Reduced riboflavin. Reduced riboflavin + NADP+ <=> Riboflavin + NADPH + H+ (R05707, EC 1.5.1.30). Catalysed by biliverdin reductase / flavin reductase: blvrb (121943190).
* FAD => FMN. FAD + H2O <=> AMP + FMN (R00160, EC 3.6.1.9). Catalysed by ectonucleotide pyrophosphatase/phosphodiesterase family member 1/3: enpp1 (121955127), 121958217.
* FAD => FADH2. FAD + NADPH + H+ <=> FADH2 + NADP+ (R09520, EC 1.5.1.30). Catalysed by biliverdin reductase / flavin reductase: blvrb.

Name of this pathway: Riboflavin metabolism - Plectropomus leopardus (leopard coralgrouper)
KEGG pathway plep00740
Class: Metabolism > Metabolism of cofactors and vitamins
